# Nfya
Organism: Mus musculus (translated from human by orthology)
Identifier: P23708
Protein name: Nuclear transcription factor Y subunit alpha

Regulation collected from pathway and interaction resources:
- Cdk2 (Cyclin-dependent kinase 2) activates Nfya [HPRD, HPRD-phos, PhosphoPoint, PhosphoSite, SIGNOR, iPTMnet, phosphoELM; PMID 12857729, 18669648, 20068231]
- Tp53 (Cellular tumor antigen p53) inhibits Nfya [HINT, HPRD, SPIKE; PMID 15831478, 16959611, 17145710]
- Glrx (Glutaredoxin-1) activates Nfya [SPIKE; PMID 19737086]
- Myc (Myc proto-oncogene protein) inhibits Nfya [SPIKE, Wang; PMID 11282029]
- Rnf4 (E3 ubiquitin-protein ligase RNF4) activates Nfya [SIGNOR; PMID 15496512]
- Signalling regulators without a cited paper, each acts on Nfya: Ep300 [iPTMnet]
- Signalling regulators without a cited paper, each activates Nfya: Rb1 [Cui2007, Wang]
- Signalling regulators without a cited paper, each inhibits Nfya: Tbpl2 [KEGG]
- Ar (Androgen receptor) regulates transcription of Nfya [HTRIdb; PMID 20610535]
- Cebpa (CCAAT/enhancer-binding protein alpha) induces transcription of Nfya [ExTRI, PAZAR, RegNetwork, TRED, DoRothEA confidence A; PMID 15150264]
- Phosphorylation at Ser291 by Cdk2 [HPRD, KEA; PMID 12857729]
- Phosphorylation at Ser297 by Cdk2 [HPRD, KEA; PMID 12857729, 18669648, 20068231]
- Phosphorylation at Ser319 by Cdk2 [SIGNOR; PMID 12857729]
- Phosphorylation at Ser325 by Cdk2 [HPRD, KEA, PhosphoSite, SIGNOR, phosphoELM; PMID 12857729, 18669648, 20068231]
- Binding partners, no direction known: Appbp2 [HPRD, IntAct, SPIKE; PMID 16189514, 19060904]; Brca1 [HPRD, SPIKE; PMID 11777930, 16713569]; Cebpa [HPRD, InnateDB; PMID 15150264]; Csnk2a1 [HuRI, IntAct; PMID 25416956, 29892012]; Hmga1 [HPRD, SPIKE; PMID 9388234, 16189514]; Jun [BioGRID, HPRD; PMID 11903046]; Luc7l2 [HuRI, IntAct; PMID 25416956, 31515488]; Nfya [HPRD, NetPath; PMID 16959611, 8754798]; Nfyb [BioGRID, CancerCellMap, Cui2007, HINT, HPRD, HuRI, IntAct, Lit-BM-17, NetPath, SPIKE, Wang; PMID 17098936, 8051128, 8754798, 15243141, 15831478, 16959611, 23332751, 31539186, 38470946, 25416956, 32296183, 12857729, 26496610, 17145710]; Nfyc [Cui2007, HINT, HPRD, HuRI, IntAct, Lit-BM-17, NetPath, SPIKE, Wang; PMID 15243141, 23332751, 31539186, 33961781, 38470946, 20936779, 32296183, 12857729, 26186194, 8754798, 17145710]; Pou2f1 [HINT, HPRD, HuRI, SPIKE; PMID 11777930, 16189514]; Srebf2 [SPIKE; PMID 20936779]; Srf [HPRD, Lit-BM-17; PMID 10571058]; Srsf1 [HPRD, IntAct, SPIKE; PMID 15243141, 17145710]; Zhx1 [HINT, HPRD, Lit-BM-17, SPIKE; PMID 10441475, 10571058, 16713569]; Zhx3 [HPRD, SPIKE; PMID 12659632, 16713569]